Pathway: Biosynthesis of various plant secondary metabolites - Nonomuraea coxensis
KEGG pathway ncx00999
Organism: Nonomuraea coxensis (Prokaryotes > Bacteria > Actinomycetota > Nonomuraea)
Genes are placed on KEGG's reference pathway by orthology. The organism may not use every step.
Class: Metabolism > Biosynthesis of other secondary metabolites

## Reactions
- L-Methionine => S-Adenosyl-L-methionine. Orthophosphate + Diphosphate + S-Adenosyl-L-methionine <=> ATP + L-Methionine + H2O (R00177, EC 2.5.1.6). Catalysed by S-adenosylmethionine synthetase: metK (Nocox_15140).
- cis-beta-D-Glucosyl-2-hydroxycinnamate => cis-2-Hydroxycinnamate. cis-beta-D-Glucosyl-2-hydroxycinnamate + H2O <=> cis-2-Hydroxycinnamate + D-Glucose (R04998, EC 3.2.1.21). Catalysed by beta-glucosidase: bglB1 (Nocox_05230), xyl3A (Nocox_05305), bglX1 (Nocox_11995), bglB2 (Nocox_14420), bglB4 (Nocox_17785), bglX4 (Nocox_31120); beta-glucosidase: bglA2 (Nocox_07570), bglA3 (Nocox_10995), bglB3 (Nocox_17720), Nocox_26510, bglA4 (Nocox_34770).
